Organism: Danio rerio

Ligands in cell-cell communication lists:
- npb: listed by ConnectomeDB2025; inferred from the human pair; PMID 12401809, 12130646, 12719537

Receptor: npbwr2b